Organism: Colletotrichum trifolii. Proteins placed by automatic annotation (unreviewed entries).

Member: ribonucleoside-diphosphate reductase (EC 1.17.4.1). Genes: rnr-1 (CTRI78_v009500, A0A4V6QEN7)
  a 2'-deoxyribonucleoside 5'-diphosphate + [thioredoxin]-disulfide + H2O = a ribonucleoside 5'-diphosphate + [thioredoxin]-dithiol [RHEA:23252]

Pathway: DNA replication (genetic information processing) in Colletotrichum trifolii.
